Protein biosynthesis > organelle translation machineries > mitochondrial ribosome > large subunit proteome > mtRPL3 component
Ostreococcus lucimarinus, MapMan bin assignment (Mercator4 X4, Ensembl Plants 39)

Identifier: 17.6.1.1.4
Parent bin: Protein biosynthesis > organelle translation machineries > mitochondrial ribosome > large subunit proteome

Genes assigned to this bin (1):
- MRPL3 (Putative mitochondrial ribosomal protein L3)
